# Glycerophospholipid metabolism - Trifolium pratense (red clover)
KEGG pathway tpra00564
Organism: Trifolium pratense (red clover) (Eukaryotes > Plants > Eudicots > Pea family)
Derived from the reference map by orthology, which does not show that the pathway is active here.
Class: Metabolism > Lipid metabolism

## Phosphatidylethanolamine (PE) biosynthesis, ethanolamine => PE (module M00092, complete in this genome)
(1) Ethanolamine => Ethanolamine phosphate. ATP + Ethanolamine <=> ADP + Ethanolamine phosphate (R01468, EC 2.7.1.82). Catalysed by ethanolamine kinase: 123895246, 123917081; choline/ethanolamine kinase: 123894561, 123903839, 123909830, 123917126.
(2) Ethanolamine phosphate => CDP-ethanolamine. CTP + Ethanolamine phosphate <=> Diphosphate + CDP-ethanolamine (R02038, EC 2.7.7.14). Catalysed by ethanolamine-phosphate cytidylyltransferase: 123889337, 123892812, 123915575.
(3) CDP-ethanolamine => Phosphatidylethanolamine. CDP-ethanolamine + 1,2-Diacyl-sn-glycerol <=> CMP + Phosphatidylethanolamine (R02057, EC 2.7.8.1). Catalysed by ethanolaminephosphotransferase: 123910898, 123916433.

## Phosphatidylcholine (PC) biosynthesis, choline => PC (module M00090, partly present)
(1) Choline => Choline phosphate. ATP + Choline <=> ADP + Choline phosphate (R01021, EC 2.7.1.32). Catalysed by choline/ethanolamine kinase: 123894561, 123903839, 123909830, 123917126.
(2) Choline phosphate => CDP-choline. CTP + Choline phosphate <=> Diphosphate + CDP-choline (R01890, EC 2.7.7.15). Catalysed by choline-phosphate cytidylyltransferase: 123883928, 123911204.
(3) CDP-choline => Phosphatidylcholine. Reaction R01321. No gene is listed for this step.

## Phosphatidylethanolamine (PE) biosynthesis, PA => PS => PE (module M00093, partly present)
(1) Phosphatidate => CDP-diacylglycerol. CTP + Phosphatidate <=> Diphosphate + CDP-diacylglycerol (R01799, EC 2.7.7.41). Catalysed by phosphatidate cytidylyltransferase: 123891339, 123896286, 123898361, 123913166, 123920440.
(2) CDP-diacylglycerol => Phosphatidylserine. Reaction R01800. No gene is listed for this step.
(3) Phosphatidylserine => Phosphatidylethanolamine. Phosphatidylserine <=> Phosphatidylethanolamine + CO2 (R02055, EC 4.1.1.65). Catalysed by phosphatidylserine decarboxylase: 123908188, 123910649, 123911394.

## Further reactions
- Phosphatidyl-N-methylethanolamine => Phosphatidyl-N-dimethylethanolamine. S-Adenosyl-L-methionine + Phosphatidyl-N-methylethanolamine <=> S-Adenosyl-L-homocysteine + Phosphatidyl-N-dimethylethanolamine (R03424, EC 2.1.1.71). Catalysed by phosphatidyl-N-methylethanolamine N-methyltransferase: 123921223, 123921224.
- Phosphatidyl-N-dimethylethanolamine => Phosphatidylcholine. S-Adenosyl-L-methionine + Phosphatidyl-N-dimethylethanolamine <=> S-Adenosyl-L-homocysteine + Phosphatidylcholine (R01320, EC 2.1.1.71). Catalysed by phosphatidyl-N-methylethanolamine N-methyltransferase: 123921223, 123921224.
- Phosphatidylcholine => Phosphatidate. Phosphatidylcholine + H2O <=> Phosphatidate + Choline (R01310, EC 3.1.4.4). Catalysed by phospholipase D1/2: 123883167, 123883721, 123883805, 123888755, 123888933, 123894150, 123895527, 123896723, 123898721, 123899314, 123899544, 123899774, 123905611, 123907404, 123914556, 123921554; phospholipase D3/4: 123897542.
- Phosphatidate => 1,2-Diacyl-sn-glycerol. Phosphatidate + H2O <=> 1,2-Diacyl-sn-glycerol + Orthophosphate (R02239, EC 3.1.3.4). Catalysed by phosphatidate phosphatase LPIN: 123889492, 123902281, 123914409; diacylglycerol diphosphate phosphatase / phosphatidate phosphatase: 123889920, 123897211, 123912610, 123916167.
- 1,2-Diacyl-sn-glycerol => Phosphatidate. ATP + 1,2-Diacyl-sn-glycerol <=> ADP + Phosphatidate (R02240, EC 2.7.1.107). Catalysed by diacylglycerol kinase (ATP): 123881687, 123883782, 123887151, 123894647, 123896837, 123897607, 123906105, 123916091.
- Phosphatidylcholine => Choline phosphate + 1,2-Diacyl-sn-glycerol. Phosphatidylcholine + H2O <=> 1,2-Diacyl-sn-glycerol + Choline phosphate (R01312, EC 3.1.4.3). Catalysed by phospholipase C: 123883242, 123883245, 123884769, 123885459, 123913577, 123916330, 123918020.
- Phosphatidylcholine => 1-Acyl-sn-glycero-3-phosphocholine. Phosphatidylcholine + H2O <=> 1-Acyl-sn-glycero-3-phosphocholine + Fatty acid (R01315, EC 3.1.1.4). Catalysed by secretory phospholipase A2: 123885130; TAG lipase / steryl ester hydrolase / phospholipase A2 / LPA acyltransferase: 123890610, 123892281, 123902279.
- 1-Acyl-sn-glycero-3-phosphocholine => Phosphatidylcholine. Acyl-CoA + 1-Acyl-sn-glycero-3-phosphocholine <=> CoA + Phosphatidylcholine (R01318, EC 2.3.1.23). Catalysed by lysophosphatidylcholine acyltransferase / lyso-PAF acetyltransferase: 123886219, 123890387, 123897324; lysophospholipid acyltransferase: 123887288.
- Phosphatidylcholine => 2-Acyl-sn-glycero-3-phosphocholine. Phosphatidylcholine + H2O <=> 2-Acyl-sn-glycero-3-phosphocholine + Fatty acid (R01316, EC 3.1.1.32). Catalysed by phospholipase A1: 123888398; phospholipase A1: 123888508, 123907900.
- sn-Glycero-3-phosphocholine => sn-Glycerol 3-phosphate + Choline. sn-Glycero-3-phosphocholine + H2O <=> Choline + sn-Glycerol 3-phosphate (R01030, EC 3.1.4.46). Catalysed by glycerophosphoryl diester phosphodiesterase: 123885406, 123885408, 123885409; glycerophosphodiester phosphodiesterase: 123888125.
- sn-Glycerol 3-phosphate <=> Glycerone phosphate. sn-Glycerol 3-phosphate + NAD+ <=> Glycerone phosphate + NADH + H+ (R00842, EC 1.1.1.8). Catalysed by glycerol-3-phosphate dehydrogenase (NAD+): 123888292, 123890544, 123902234, 123910883, 123920176, 123920589.
- 1-Acyl-sn-glycerol 3-phosphate => Phosphatidate. Phosphatidate + CoA <=> 1-Acyl-sn-glycerol 3-phosphate + Acyl-CoA (R02241, EC 2.3.1.51). Catalysed by 1-acyl-sn-glycerol-3-phosphate acyltransferase: 123895572; lysocardiolipin and lysophospholipid acyltransferase: 123886162, 123897504, 123913119; lysophospholipid acyltransferase: 123887288; lysophosphatidic acid acyltransferase / lysophosphatidylinositol acyltransferase: 123888375, 123894021, 123897309, 123898434, 123913667; TAG lipase / steryl ester hydrolase / phospholipase A2 / LPA acyltransferase: 123890610, 123892281, 123902279.
- sn-Glycerol 3-phosphate <=> Glycerone phosphate. sn-Glycerol 3-phosphate + FAD <=> Glycerone phosphate + FADH2 (R00848, EC 1.1.5.3). Catalysed by glycerol-3-phosphate dehydrogenase: 123883927, 123919819, 123921517, 123921518.
- sn-Glycerol 3-phosphate => 1-Acyl-sn-glycerol 3-phosphate. sn-Glycerol 3-phosphate + Acyl-CoA <=> 1-Acyl-sn-glycerol 3-phosphate + CoA (R00851, EC 2.3.1.15). Catalysed by glycerol-3-phosphate O-acyltransferase: 123905604; glycerol-3-phosphate O-acyltransferase 3/4: 123885046, 123885248, 123916854; glycerol-3-phosphate acyltransferase: 123881955, 123882257, 123882258, 123882260, 123883522, 123884130, 123888402, 123902129, 123910313, 123917227, 123924843.
- CDP-glycerol => sn-Glycerol 3-phosphate. CDP-glycerol + H2O <=> CMP + sn-Glycerol 3-phosphate (R00855, EC 3.6.1.16). Catalysed by manganese-dependent ADP-ribose/CDP-alcohol diphosphatase: 123884721, 123898115.
- Acyl-CoA + sn-Glycerol 3-phosphate => 2-Acyl-sn-glycerol 3-phosphate. sn-Glycerol 3-phosphate + Acyl-CoA <=> 2-Acyl-sn-glycerol 3-phosphate + CoA (R06872, EC 2.3.1.198). Catalysed by glycerol-3-phosphate acyltransferase: 123881955, 123882257, 123882258, 123882260, 123883522, 123884130, 123888402, 123902129, 123910313, 123917227, 123924843.
- Phosphatidylserine => 2-Acyl-sn-glycero-3-phosphoserine. Phosphatidylserine + H2O <=> 2-Acyl-sn-glycero-3-phosphoserine + Fatty acid (R04034, EC 3.1.1.32). Catalysed by phospholipase A1: 123888398; phospholipase A1: 123888508, 123907900.
- 2-Acyl-sn-glycero-3-phosphocholine => sn-Glycero-3-phosphocholine. 2-Acyl-sn-glycero-3-phosphocholine + H2O <=> sn-Glycero-3-phosphocholine + Fatty acid (R02747, EC 3.1.1.5). Catalysed by lysophospholipase II: 123897570, 123899627, 123915665.
- Phosphatidylethanolamine => Phosphatidate. Phosphatidylethanolamine + H2O <=> Ethanolamine + Phosphatidate (R02051, EC 3.1.4.4). Catalysed by phospholipase D1/2: 123883167, 123883721, 123883805, 123888755, 123888933, 123894150, 123895527, 123896723, 123898721, 123899314, 123899544, 123899774, 123905611, 123907404, 123914556, 123921554; phospholipase D3/4: 123897542.
- Phosphatidylethanolamine => Ethanolamine phosphate + 1,2-Diacyl-sn-glycerol. Phosphatidylethanolamine + H2O <=> 1,2-Diacyl-sn-glycerol + Ethanolamine phosphate (R02052, EC 3.1.4.3). Catalysed by phospholipase C: 123883242, 123883245, 123884769, 123885459, 123913577, 123916330, 123918020.
- Ethanolamine phosphate => N-Methylethanolamine phosphate. S-Adenosyl-L-methionine + Ethanolamine phosphate <=> S-Adenosyl-L-homocysteine + N-Methylethanolamine phosphate (R02037, EC 2.1.1.103). Catalysed by phosphoethanolamine N-methyltransferase: 123913844, 123914041.
- N-Methylethanolamine phosphate => Phosphodimethylethanolamine. S-Adenosyl-L-methionine + N-Methylethanolamine phosphate <=> S-Adenosyl-L-homocysteine + Phosphodimethylethanolamine (R06868, EC 2.1.1.103). Catalysed by phosphoethanolamine N-methyltransferase: 123913844, 123914041.
- Phosphodimethylethanolamine => Choline phosphate. S-Adenosyl-L-methionine + Phosphodimethylethanolamine <=> S-Adenosyl-L-homocysteine + Choline phosphate (R06869, EC 2.1.1.103). Catalysed by phosphoethanolamine N-methyltransferase: 123913844, 123914041.
- Phosphatidylethanolamine => 1-Acyl-sn-glycero-3-phosphoethanolamine. Phosphatidylethanolamine + H2O <=> 1-Acyl-sn-glycero-3-phosphoethanolamine + Fatty acid (R02053, EC 3.1.1.4). Catalysed by secretory phospholipase A2: 123885130; TAG lipase / steryl ester hydrolase / phospholipase A2 / LPA acyltransferase: 123890610, 123892281, 123902279.
- sn-Glycero-3-phosphoethanolamine => Ethanolamine + sn-Glycerol 3-phosphate. sn-Glycero-3-phosphoethanolamine + H2O <=> Ethanolamine + sn-Glycerol 3-phosphate (R01470, EC 3.1.4.46). Catalysed by glycerophosphoryl diester phosphodiesterase: 123885406, 123885408, 123885409; glycerophosphodiester phosphodiesterase: 123888125.
- 1-Acyl-sn-glycero-3-phosphoethanolamine => Phosphatidylethanolamine. Phosphatidylethanolamine + CoA <=> 1-Acyl-sn-glycero-3-phosphoethanolamine + Acyl-CoA (R04480, EC 2.3.1.23). Catalysed by lysophospholipid acyltransferase: 123887288.
- Phosphatidylethanolamine => 2-Acyl-sn-glycero-3-phosphoethanolamine. Phosphatidylethanolamine + H2O <=> 2-Acyl-sn-glycero-3-phosphoethanolamine + Fatty acid (R02054, EC 3.1.1.32). Catalysed by phospholipase A1: 123888398; phospholipase A1: 123888508, 123907900.
- 2-Acyl-sn-glycero-3-phosphoethanolamine => sn-Glycero-3-phosphoethanolamine. 2-Acyl-sn-glycero-3-phosphoethanolamine + H2O <=> Fatty acid + sn-Glycero-3-phosphoethanolamine (R03417, EC 3.1.1.5). Catalysed by lysophospholipase II: 123897570, 123899627, 123915665.
- Phosphatidylethanolamine => Phosphatidylserine. Phosphatidylethanolamine + L-Serine <=> Phosphatidylserine + Ethanolamine (R07376, EC 2.7.8.29). Catalysed by phosphatidylserine synthase 2: 123909124.
- CDP-diacylglycerol => Phosphatidylglycerophosphate. CDP-diacylglycerol + sn-Glycerol 3-phosphate <=> CMP + Phosphatidylglycerophosphate (R01801, EC 2.7.8.5). Catalysed by CDP-diacylglycerol---glycerol-3-phosphate 3-phosphatidyltransferase: 123890235, 123908858.
- Phosphatidylglycerophosphate => Phosphatidylglycerol. Phosphatidylglycerophosphate + H2O <=> Phosphatidylglycerol + Orthophosphate (R02029, EC 3.1.3.27). Catalysed by phosphatidylglycerophosphatase: 123909976.
- Phosphatidylglycerol => 1,2-Diacyl-sn-glycerol + 1,2-Diacyl-sn-glycerol. Phosphatidylglycerol + H2O <=> 1,2-Diacyl-sn-glycerol + sn-Glycerol 3-phosphate (R02027, EC 3.1.4.3). Catalysed by phospholipase C: 123883242, 123883245, 123884769, 123885459, 123913577, 123916330, 123918020.
- Monolysocardiolipin => Cardiolipin. Acyl-CoA + Monolysocardiolipin <=> CoA + Cardiolipin (R09037, EC 2.3.1.-). Catalysed by lysocardiolipin and lysophospholipid acyltransferase: 123886162, 123897504, 123913119.
- CDP-diacylglycerol => 1-Phosphatidyl-D-myo-inositol. CDP-diacylglycerol + myo-Inositol <=> CMP + 1-Phosphatidyl-D-myo-inositol (R01802, EC 2.7.8.11). Catalysed by CDP-diacylglycerol--inositol 3-phosphatidyltransferase: 123913060, 123923690.
- 1-Acylglycerophosphoinositol => 1-Phosphatidyl-D-myo-inositol. Acyl-CoA + 1-Acylglycerophosphoinositol <=> CoA + 1-Phosphatidyl-D-myo-inositol (R09034, EC 2.3.1.-). Catalysed by lysocardiolipin and lysophospholipid acyltransferase: 123886162, 123897504, 123913119; lysophospholipid acyltransferase: 123887288; lysophosphatidic acid acyltransferase / lysophosphatidylinositol acyltransferase: 123888375, 123894021, 123897309, 123898434, 123913667.
- 1-Acyl-sn-glycero-3-phosphoserine => Phosphatidylserine. Acyl-CoA + 1-Acyl-sn-glycero-3-phosphoserine <=> CoA + Phosphatidylserine (R09035, EC 2.3.1.-). Catalysed by lysophospholipid acyltransferase: 123887288.
- 1-Acyl-sn-glycero-3-phosphoglycerol => Phosphatidylglycerol. Acyl-CoA + 1-Acyl-sn-glycero-3-phosphoglycerol <=> CoA + Phosphatidylglycerol (R09036, EC 2.3.1.-). Catalysed by lysophosphatidylcholine acyltransferase / lyso-PAF acetyltransferase: 123886219, 123890387, 123897324; lysocardiolipin and lysophospholipid acyltransferase: 123886162, 123897504, 123913119; lysophospholipid acyltransferase: 123887288.
- L-Serine => Ethanolamine. L-Serine <=> Ethanolamine + CO2 (R12757, EC 4.1.1.-). Catalysed by serine decarboxylase: 123906064, 123906197.

## Modules complete in this genome
- Phosphatidylethanolamine (PE) biosynthesis, ethanolamine => PE (M00092)
